Citrate cycle (TCA cycle) - Solilutibacter oculi
KEGG pathway lue00020
Organism: Solilutibacter oculi (Prokaryotes > Bacteria > other Gammaproteobacteria > Solilutibacter)
Genes are placed on KEGG's reference pathway by orthology. The organism may not use every step.
Class: Metabolism > Carbohydrate metabolism

The citrate cycle (TCA cycle, Krebs cycle) is an important aerobic pathway for the final steps of the oxidation of carbohydrates and fatty acids. The cycle starts with acetyl-CoA, the activated form of acetate, derived from glycolysis and pyruvate oxidation for carbohydrates and from beta oxidation of fatty acids. The two-carbon acetyl group in acetyl-CoA is transferred to the four-carbon compound of oxaloacetate to form the six-carbon compound of citrate. In a series of reactions two carbons in citrate are oxidized to CO2 and the reaction pathway supplies NADH for use in the oxidative phosphorylation and other metabolic processes. The pathway also supplies important precursor metabolites including 2-oxoglutarate. At the end of the cycle the remaining four-carbon part is transformed back to oxaloacetate. According to the genome sequence data, many organisms seem to lack genes for the full cycle, but contain genes for specific segments.

[Citrate cycle (TCA cycle, Krebs cycle) (module M00009, complete in this genome)]
Step 1: Acetyl-CoA + Oxaloacetate <=> Citrate. Citrate + CoA <=> Acetyl-CoA + H2O + Oxaloacetate (R00351, EC 2.3.3.1). Catalysed by citrate synthase: gltA (DCD74_00210).
Step 2: Citrate <=> Isocitrate. Citrate <=> cis-Aconitate + H2O (R01325, EC 4.2.1.3). Catalysed by aconitate hydratase: acnA (DCD74_04135); aconitate hydratase 2 / 2-methylisocitrate dehydratase: acnB (DCD74_04140). Then: Isocitrate <=> cis-Aconitate + H2O (R01900, EC 4.2.1.3). Catalysed by aconitate hydratase: acnA; aconitate hydratase 2 / 2-methylisocitrate dehydratase: acnB. Alternatively: Citrate <=> Isocitrate (R01324, EC 4.2.1.3). Catalysed by aconitate hydratase: acnA; aconitate hydratase 2 / 2-methylisocitrate dehydratase: acnB.
Step 3: Isocitrate => 2-Oxoglutarate. Isocitrate + NADP+ <=> Oxalosuccinate + NADPH + H+ (R01899, EC 1.1.1.42). Catalysed by isocitrate dehydrogenase: DCD74_11000. Then: Oxalosuccinate <=> 2-Oxoglutarate + CO2 (R00268, EC 1.1.1.42). Catalysed by isocitrate dehydrogenase: DCD74_11000. Alternatively: Isocitrate + NADP+ <=> 2-Oxoglutarate + CO2 + NADPH + H+ (R00267, EC 1.1.1.42). Catalysed by isocitrate dehydrogenase: DCD74_11000. Alternatively: Isocitrate + NAD+ <=> 2-Oxoglutarate + CO2 + NADH + H+ (R00709, EC 1.1.1.41). Catalysed by isocitrate dehydrogenase (NAD+): DCD74_02665.
Step 4: 2-Oxoglutarate + Enzyme N6-(lipoyl)lysine => [Dihydrolipoyllysine-residue succinyltransferase] S-succinyldihydrolipoyllysine. 2-Oxoglutarate + Thiamin diphosphate <=> 3-Carboxy-1-hydroxypropyl-ThPP + CO2 (R00621, EC 1.2.4.2). Catalysed by 2-oxoglutarate dehydrogenase E1 component: sucA (DCD74_03795). Then: 3-Carboxy-1-hydroxypropyl-ThPP + Enzyme N6-(lipoyl)lysine <=> [Dihydrolipoyllysine-residue succinyltransferase] S-succinyldihydrolipoyllysine + Thiamin diphosphate (R03316, EC 1.2.4.2). Catalysed by 2-oxoglutarate dehydrogenase E1 component: sucA. Alternatively: 2-Oxoglutarate + Enzyme N6-(lipoyl)lysine <=> [Dihydrolipoyllysine-residue succinyltransferase] S-succinyldihydrolipoyllysine + CO2 (R01700, EC 1.2.4.2). Catalysed by 2-oxoglutarate dehydrogenase E1 component: sucA.
Step 5: [Dihydrolipoyllysine-residue succinyltransferase] S-succinyldihydrolipoyllysine <=> Succinyl-CoA + Enzyme N6-(dihydrolipoyl)lysine. Succinyl-CoA + Enzyme N6-(dihydrolipoyl)lysine <=> CoA + [Dihydrolipoyllysine-residue succinyltransferase] S-succinyldihydrolipoyllysine (R02570, EC 2.3.1.61). Catalysed by 2-oxoglutarate dehydrogenase E2 component (dihydrolipoamide succinyltransferase): DCD74_03790.
Step 6: Enzyme N6-(dihydrolipoyl)lysine <=> Enzyme N6-(lipoyl)lysine. Enzyme N6-(dihydrolipoyl)lysine + NAD+ <=> Enzyme N6-(lipoyl)lysine + NADH + H+ (R07618, EC 1.8.1.4). Catalysed by dihydrolipoyl dehydrogenase: lpdA (DCD74_11475), lpdA (DCD74_03785).
Step 7: Succinyl-CoA <=> Succinate. ATP + Succinate + CoA <=> ADP + Orthophosphate + Succinyl-CoA (R00405, EC 6.2.1.5). Catalysed by succinyl-CoA synthetase alpha subunit: DCD74_08040; succinyl-CoA synthetase beta subunit: DCD74_08045.
Step 8: Succinate <=> Fumarate. Quinone + Succinate <=> Hydroquinone + Fumarate (R02164, EC 1.3.5.1). Catalysed by succinate dehydrogenase flavoprotein subunit: DCD74_04655; succinate dehydrogenase iron-sulfur subunit: DCD74_04650; succinate dehydrogenase cytochrome b subunit: sdhC (DCD74_04665); succinate dehydrogenase membrane anchor subunit: sdhD (DCD74_04660).
Step 9: Fumarate <=> (S)-Malate. (S)-Malate <=> Fumarate + H2O (R01082, EC 4.2.1.2). Catalysed by fumarate hydratase, class I: DCD74_04755; fumarate hydratase, class II: aspA (DCD74_03820).
Step 10: (S)-Malate <=> Oxaloacetate. (S)-Malate + NAD+ <=> Oxaloacetate + NADH + H+ (R00342, EC 1.1.1.37). Catalysed by malate dehydrogenase: DCD74_01710.

[Pyruvate oxidation, pyruvate => acetyl-CoA (module M00307, complete in this genome)]
Step 1: Pyruvate + Thiamin diphosphate => 2-(alpha-Hydroxyethyl)thiamine diphosphate. Pyruvate + Thiamin diphosphate <=> 2-(alpha-Hydroxyethyl)thiamine diphosphate + CO2 (R00014, EC 1.2.4.1). Catalysed by pyruvate dehydrogenase E1 component: aceE (DCD74_09055).
Step 2: 2-(alpha-Hydroxyethyl)thiamine diphosphate + Enzyme N6-(lipoyl)lysine <=> [Dihydrolipoyllysine-residue acetyltransferase] S-acetyldihydrolipoyllysine + Thiamin diphosphate (R03270, EC 1.2.4.1). Catalysed by pyruvate dehydrogenase E1 component: aceE.
Step 3: [Dihydrolipoyllysine-residue acetyltransferase] S-acetyldihydrolipoyllysine <=> Acetyl-CoA + Enzyme N6-(dihydrolipoyl)lysine. Acetyl-CoA + Enzyme N6-(dihydrolipoyl)lysine <=> CoA + [Dihydrolipoyllysine-residue acetyltransferase] S-acetyldihydrolipoyllysine (R02569, EC 2.3.1.12). Catalysed by pyruvate dehydrogenase E2 component (dihydrolipoyllysine-residue acetyltransferase): DCD74_11465.
* Alternative to steps 1-3: Pyruvate => Acetyl-CoA. Pyruvate + CoA + NAD+ <=> Acetyl-CoA + CO2 + NADH + H+ (R00209, EC 1.2.1.104). Catalysed by pyruvate dehydrogenase E1 component: aceE; dihydrolipoyl dehydrogenase: lpdA; pyruvate dehydrogenase E2 component (dihydrolipoyllysine-residue acetyltransferase): DCD74_11465.
Step 4: Enzyme N6-(dihydrolipoyl)lysine <=> Enzyme N6-(lipoyl)lysine. Reaction R07618 (lpdA), as in step 6 of module M00009.

[Further reactions]
* Oxaloacetate => Phosphoenolpyruvate. GTP + Oxaloacetate <=> GDP + Phosphoenolpyruvate + CO2 (R00431, EC 4.1.1.32). Catalysed by phosphoenolpyruvate carboxykinase (GTP): DCD74_00655.
* Oxaloacetate => Phosphoenolpyruvate. ITP + Oxaloacetate <=> IDP + Phosphoenolpyruvate + CO2 (R00726, EC 4.1.1.32). Catalysed by phosphoenolpyruvate carboxykinase (GTP): DCD74_00655.

[Compounds on the reference map, across all species]
Pyruvate; Acetyl-CoA; 2-Oxoglutarate; Oxaloacetate; Succinate; Thiamin diphosphate; Phosphoenolpyruvate; Succinyl-CoA; Fumarate; (S)-Malate; Citrate; Isocitrate; cis-Aconitate; 2-(alpha-Hydroxyethyl)thiamine diphosphate; Oxalosuccinate; 3-Carboxy-1-hydroxypropyl-ThPP; Enzyme N6-(lipoyl)lysine; Enzyme N6-(dihydrolipoyl)lysine; [Dihydrolipoyllysine-residue succinyltransferase] S-succinyldihydrolipoyllysine; [Dihydrolipoyllysine-residue acetyltransferase] S-acetyldihydrolipoyllysine

[Modules complete in this genome]
* Citrate cycle, first carbon oxidation, oxaloacetate => 2-oxoglutarate (M00010)
* Citrate cycle, second carbon oxidation, 2-oxoglutarate => oxaloacetate (M00011)
* Citrate cycle (TCA cycle, Krebs cycle) (M00009)
* Pyruvate oxidation, pyruvate => acetyl-CoA (M00307)

[Related pathways]
* Glycolysis / Gluconeogenesis; Ascorbate and aldarate metabolism; Fatty acid biosynthesis; Fatty acid degradation; Oxidative phosphorylation; Arginine biosynthesis; Alanine, aspartate and glutamate metabolism; Valine, leucine and isoleucine degradation; Tyrosine metabolism; D-Amino acid metabolism; Glyoxylate and dicarboxylate metabolism
